One subsystem of Lactobacillus plantarum subsp. argentoratensis DSM 16365 (Tjmoutinho/Lactobacillus), a genome-scale metabolic model of Lactiplantibacillus argentoratensis DSM 16365: 9 reactions and 13 genes.
The model file names no subsystems; reactions are grouped by the subsystem or pathway that their identifiers have in BiGG, VMH, KEGG or MetaCyc, so a group may be only a fragment of its pathway.

- NAD + Xylitol <-> NADH + H+ + D-Lyxulose in the cytosol. Xylitol:NAD+ 2-oxidoreductase (D-xylulose-forming) (EC 1.1.1.9), encoded by 1423831_._3_._peg_._2263.
- Xylose <-> D-Lyxulose in the cytosol. D-xylose aldose-ketose-isomerase (EC 5.3.1.5), encoded by 1423831_._3_._peg_._1749.
- ATP + D-Ribulose <-> ADP + H+ + D-Ribulose5-phosphate in the cytosol. ATP:D-ribulose 5-phosphotransferase (EC 2.7.1.16, 2.7.1.47), encoded by 1423831_._3_._peg_._1478.
- UTP + Glucose-1-phosphate <-> PPi + UDP-glucose in the cytosol. UTP:alpha-D-glucose-1-phosphate uridylyltransferase (EC 2.7.7.9), encoded by 1423831_._3_._peg_._1687.
- NAD + 2-keto-3-deoxygluconate <-> NADH + H+ + 2,5-Diketo-3-deoxy-D-gluconate in the cytosol. 2-Dehydro-3-deoxy-D-gluconate:NAD+ 5-oxidoreductase (EC 1.1.1.125, 1.1.1.127), encoded by 1423831_._3_._peg_._2571 or 1423831_._3_._peg_._2571.
- L-ribulose-5-phosphate <-> L-Xylulose 5-phosphate in the cytosol. L-ribulose-5-phosphate 3-epimerase (EC 5.-.-.-, 5.1.3.1, 5.1.3.22), encoded by 1423831_._3_._peg_._1624 or 1423831_._3_._peg_._2559 or 1423831_._3_._peg_._2868.
- NADP + L-Lyxitol <-> NADPH + H+ + L-Arabinose in the cytosol. L-Arabitol:NADP+ 1-oxidoreductase (EC 1.1.1.21), encoded by 1423831_._3_._peg_._1499 or 1423831_._3_._peg_._3169.
- L-Arabinose <-> L-Ribulose in the cytosol. L-Arabinose aldose-ketose-isomerase (EC 5.3.1.4), encoded by 1423831_._3_._peg_._3090.
- L-Xylulose 1-phosphate <-> Glycerone-phosphate + Glycolaldehyde in the cytosol. L-xylulose 1-phosphate glycolaldehyde-lyase (glycerone-phosphate-forming) (EC 4.1.2.19), encoded by 1423831_._3_._peg_._2452 or 1423831_._3_._peg_._3033.

Subsystem: Pentose and glucuronate interconversions